MapMan bin: Protein biosynthesis > ribosome biogenesis > rRNA biosynthesis > post-transcriptional rRNA modification > pseudouridylation > H/ACA small nucleolar ribonucleoprotein (snoRNP) rRNA pseudouridylation complex > non-core component Nhp2/Naf1
Species: Manihot esculenta
Database: MapMan bin assignment (MapMan store resource 540)
Identifier: 17.1.1.2.2.1.4
Parent bin: Protein biosynthesis > ribosome biogenesis > rRNA biosynthesis > post-transcriptional rRNA modification > pseudouridylation > H/ACA small nucleolar ribonucleoprotein (snoRNP) rRNA pseudouridylation complex

Genes assigned to this bin (1):
- LOC110627377 (H/ACA ribonucleoprotein complex non-core subunit NAF1)
